Pathway: Monobactam biosynthesis - Pseudomonas triclosanedens
KEGG pathway ptrl00261
Organism: Pseudomonas triclosanedens (Prokaryotes > Bacteria > other Gammaproteobacteria > Pseudomonas)
Projected from a reference pathway through KEGG orthologs, so not all of it need apply to this organism.
Only part of this genome's gene assignments is listed here.
Class: Metabolism > Biosynthesis of other secondary metabolites

Reactions
* L-4-Hydroxyphenylglycine + L-Arginine + L-Serine => Nocardicin G. 5 ATP + 3 L-4-Hydroxyphenylglycine + L-Arginine + L-Serine + H2O <=> 5 AMP + 5 Diphosphate + Nocardicin G + L-4-Hydroxyphenylglycyl-L-arginine (R10880). Catalysed by MbtH protein: OU419_13675.
* L-Aspartate => 4-Phospho-L-aspartate. ATP + L-Aspartate <=> ADP + 4-Phospho-L-aspartate (R00480, EC 2.7.2.4). Catalysed by aspartate kinase: OU419_09625.
* Sulfate => Adenylyl sulfate. ATP + Sulfate <=> Diphosphate + Adenylyl sulfate (R00529, EC 2.7.7.4). Catalysed by bifunctional enzyme CysN/CysC: cysN (OU419_05605); sulfate adenylyltransferase subunit 2: cysD (OU419_05600).
* Pyruvate + L-Aspartate 4-semialdehyde => (2S,4S)-4-Hydroxy-2,3,4,5-tetrahydrodipicolinate. L-Aspartate 4-semialdehyde + Pyruvate <=> (2S,4S)-4-Hydroxy-2,3,4,5-tetrahydrodipicolinate + H2O (R10147, EC 4.3.3.7). Catalysed by 4-hydroxy-tetrahydrodipicolinate synthase: dapA (OU419_08585), dapA (OU419_22015), OU419_28485.
* (2S,4S)-4-Hydroxy-2,3,4,5-tetrahydrodipicolinate => 2,3,4,5-Tetrahydrodipicolinate. 2,3,4,5-Tetrahydrodipicolinate + NAD+ + H2O <=> (2S,4S)-4-Hydroxy-2,3,4,5-tetrahydrodipicolinate + NADH + H+ (R04198, EC 1.17.1.8). Catalysed by 4-hydroxy-tetrahydrodipicolinate reductase: dapB (OU419_24290).
* (2S,4S)-4-Hydroxy-2,3,4,5-tetrahydrodipicolinate => 2,3,4,5-Tetrahydrodipicolinate. 2,3,4,5-Tetrahydrodipicolinate + NADP+ + H2O <=> (2S,4S)-4-Hydroxy-2,3,4,5-tetrahydrodipicolinate + NADPH + H+ (R04199, EC 1.17.1.8). Catalysed by 4-hydroxy-tetrahydrodipicolinate reductase: dapB.

Other genes on the map
* asd (OU419_20085): aspartate-semialdehyde dehydrogenase [K00133; EC 1.2.1.11]
